Organism: Mycobacterium bohemicum. Proteins placed by automatic annotation (unreviewed entries).

Member: galactokinase (EC 2.7.1.6). Genes: galK (AWB93_03265, A0A1X1RCJ0)
  alpha-D-galactose + ATP = alpha-D-galactose 1-phosphate + ADP + H(+) [RHEA:13553]
Member: UDP-glucose--hexose-1-phosphate uridylyltransferase (EC 2.7.7.12). Genes: AWB93_03270 (A0A1X1RBY9)
  alpha-D-galactose 1-phosphate + UDP-alpha-D-glucose = alpha-D-glucose 1-phosphate + UDP-alpha-D-galactose [RHEA:13989]

Pathway: galactose metabolism (carbohydrate metabolism) in Mycobacterium bohemicum.
